L-valine biosynthesis in Actinobacillus succinogenes 130Z

Class: Amino-acid biosynthesis. Proteins placed by automatic annotation (unreviewed entries).

Sub-pathway: L-valine from pyruvate
Step 1 of 4: acetolactate synthase (EC 2.2.1.6). Genes: Asuc_0413 (A6VLE4), Asuc_1039 (A6VN58), Asuc_1040 (A6VN59)
  2 pyruvate + H(+) = (2S)-2-acetolactate + CO2 [RHEA:25249]
Step 4 of 4: branched-chain-amino-acid transaminase (EC 2.6.1.42). Genes: Asuc_1698 (A6VQ03)
  L-leucine + 2-oxoglutarate = 4-methyl-2-oxopentanoate + L-glutamate [RHEA:18321]
  L-valine + 2-oxoglutarate = 3-methyl-2-oxobutanoate + L-glutamate [RHEA:24813]
  L-isoleucine + 2-oxoglutarate = (S)-3-methyl-2-oxopentanoate + L-glutamate [RHEA:24801]
